Alanine, aspartate and glutamate metabolism in beta proteobacterium CB
Subsystem of Path2Models BMID000000142292, a genome-scale metabolic model of beta proteobacterium CB. It holds 25 reactions and 18 genes.
The model assigns no subsystems; reactions are grouped by the KEGG pathway of their KEGG reaction, so a group may be only a fragment of its pathway. Arrows are two-way because the pipeline did not curate directions.

reaction | equation | compartment | EC | gene rule | PMID
5-phosphoribosylamine:diphosphate phospho-alpha-D-ribosyltransferase (glutamate-amidating) | H2O + L-glutamine zwitterion + 5-phosphoribosyl diphosphate ⇌ diphosphate(3-) + 5-phosphonato-D-ribosylaminium(1-) + L-glutamate | intracellular | 2.4.2.14 | D521_0992 | -
hydrogen-carbonate:L-glutamine amido-ligase (ADP-forming, carbamate-phosphorylating) | H2O + 2 ATP + L-glutamine zwitterion + bicarbonate ⇌ 2 H(+) + carbamoyl phosphate(2-) + 2 ADP + L-glutamate + phosphate | intracellular | 6.3.5.5 | D521_0778 or D521_0779 | -
carbamoyl-phosphate:L-aspartate carbamoyltransferase | H(+) + N-carbamoyl-L-aspartate(2-) + phosphate ⇌ carbamoyl phosphate(2-) + L-aspartate(1-) | intracellular | 2.1.3.2 | D521_0249 | -
IMP:L-aspartate ligase (GDP-forming) | H(+) + IMP(2-) + L-aspartate(1-) + GTP ⇌ 2 H(+) + GDP(2-) + N(6)-(1,2-dicarboxylatoethyl)-AMP(4-) + phosphate | intracellular | 6.3.4.4 | D521_1066 | -
N6-(1,2-dicarboxyethyl)AMP AMP-lyase (fumarate-forming) | AMP + fumarate(2-) ⇌ N(6)-(1,2-dicarboxylatoethyl)-AMP(4-) | intracellular | 4.3.2.2 | D521_1776 | -
L-Asparagine amidohydrolase | NH4(+) + L-aspartate(1-) ⇌ L-asparagine zwitterion + H2O | intracellular | 3.5.1.1, 3.5.1.38, 3.5.5.4 | D521_1403 | -
L-aspartate:ammonia ligase (AMP-forming) | H(+) + diphosphate(3-) + AMP + L-asparagine zwitterion ⇌ NH4(+) + ATP + L-aspartate(1-) | intracellular | 6.3.1.1, 6.3.5.4 | D521_1403 | -
L-Aspartic acid:oxygen oxidoreductase (deaminating) | H2O + dioxygen + L-aspartate(1-) ⇌ NH4(+) + hydrogen peroxide + oxaloacetate | intracellular | 1.4.3.15, 1.4.3.16, 1.4.3.2 | D521_0697 | -
L-Alanine:NAD+ oxidoreductase (deaminating) | H2O + L-alanine zwitterion + NAD(+) ⇌ H(+) + NADH(2-) + NH4(+) + pyruvate | intracellular | 1.4.1.1 | D521_0530 or D521_0472 or D521_1385 | -
Succinate-semialdehyde:NAD+ oxidoreductase | 2 H(+) + NADH(2-) + succinate(2-) ⇌ 4-oxobutanoate + H2O + NAD(+) | intracellular | 1.2.1.16, 1.2.1.24 | D521_0261 | -
L-glutamate:NAD+ oxidoreductase (transaminating) | H(+) + NADH(2-) + 2-oxoglutarate + L-glutamine zwitterion ⇌ NAD(+) + 2 L-glutamate | intracellular | 1.4.1.14 | D521_0093 or D521_0094 | -
L-Alanine:2-oxoglutarate aminotransferase | pyruvate + L-glutamate ⇌ 2-oxoglutarate + L-alanine zwitterion | intracellular | 2.6.1.2 | D521_1385 or D521_0472 or D521_0530 | -
L-Glutamate:NADP+ oxidoreductase (transaminating) | H(+) + 2-oxoglutarate + L-glutamine zwitterion + NADPH ⇌ NADP(+) + 2 L-glutamate | intracellular | 1.4.1.13 | D521_0093 or D521_0094 | -
L-Glutamate:ammonia ligase (ADP-forming) | H(+) + L-glutamine zwitterion + ADP + phosphate ⇌ NH4(+) + ATP + L-glutamate | intracellular | 6.3.1.2 | D521_1044 | -
L-glutamine:D-fructose-6-phosphate isomerase (deaminating) | L-glutamine zwitterion + beta-D-fructofuranose 6-phosphate(2-) ⇌ 2-ammonio-2-deoxy-D-glucopyranose 6-phosphate(1-) + L-glutamate | intracellular | 2.6.1.16 | D521_1993 | -
L-Glutamine amidohydrolase | H2O + L-glutamine zwitterion ⇌ NH4(+) + L-glutamate | intracellular | 1.4.1.13, 1.4.7.1, 3.5.1.2, 3.5.1.38, 4.3.3.6, 6.3.5.4, 6.3.5.5 | D521_1044 | -
L-aspartate:L-glutamine amido-ligase (AMP-forming) | H2O + ATP + L-glutamine zwitterion + L-aspartate(1-) ⇌ H(+) + diphosphate(3-) + AMP + L-asparagine zwitterion + L-glutamate | intracellular | 6.3.5.4 | D521_1403 or D521_0093 or D521_0094 | -
L-glutamate:NAD+ oxidoreductase (deaminating) | H2O + NAD(+) + L-glutamate ⇌ H(+) + NADH(2-) + NH4(+) + 2-oxoglutarate | intracellular | 1.4.1.2, 1.4.1.3, 1.4.1.4 | D521_0093 or D521_0094 | -
L-Glutamate:NADP+ oxidoreductase (deaminating) | H2O + NADP(+) + L-glutamate ⇌ H(+) + NH4(+) + 2-oxoglutarate + NADPH | intracellular | 1.4.1.13, 1.4.1.2, 1.4.1.3, 1.4.1.4 | D521_0093 or D521_0094 | -
L-Aspartate:2-oxoglutarate aminotransferase | oxaloacetate + L-glutamate ⇌ 2-oxoglutarate + L-aspartate(1-) | intracellular | 2.6.1.1 | D521_1385 | -
L-Citrulline:L-aspartate ligase (AMP-forming) | H(+) + diphosphate(3-) + AMP + (N(omega)-L-arginino)succinate(1-) ⇌ L-citrulline zwitterion + ATP + L-aspartate(1-) | intracellular | 6.3.4.5 | D521_1735 | -
L-alanine:oxaloacetate aminotransferase | pyruvate + L-aspartate(1-) ⇌ L-alanine zwitterion + oxaloacetate | intracellular | 2.6.1.12 | D521_0472 or D521_0530 or D521_1385 | -
L-Alanine:glyoxylate aminotransferase | pyruvate + glycine ⇌ L-alanine zwitterion + glyoxylate | intracellular | 2.6.1.44 | D521_0472 or D521_0530 or D521_1385 | -
Succinate-semialdehyde:NADP+ oxidoreductase | 2 H(+) + succinate(2-) + NADPH ⇌ 4-oxobutanoate + H2O + NADP(+) | intracellular | 1.2.1.16, 1.2.1.79 | D521_0261 | -
2-(Nomega-L-arginino)succinate arginine-lyase (fumarate-forming) | L-argininium(1+) + fumarate(2-) ⇌ (N(omega)-L-arginino)succinate(1-) | intracellular | 4.3.2.1 | D521_0520 | -